Adenosylcobalamin biosynthesis in Ligilactobacillus salitolerans

Class: Cofactor biosynthesis. Proteins placed by automatic annotation (unreviewed entries).

Sub-pathway: adenosylcobalamin from cob(II)yrinate a,c-diamide
Step 2 of 7: corrinoid adenosyltransferase (EC 2.5.1.17). Genes: cobO (LFYK43_03330, A0A401IQV3)
  2 cob(II)alamin + reduced [electron-transfer flavoprotein] + 2 ATP = 2 adenosylcob(III)alamin + 2 triphosphate + oxidized [electron-transfer flavoprotein] + 3 H(+) [RHEA:28671]
  2 cob(II)yrinate a,c diamide + reduced [electron-transfer flavoprotein] + 2 ATP = 2 adenosylcob(III)yrinate a,c-diamide + 2 triphosphate + oxidized [electron-transfer flavoprotein] + 3 H(+) [RHEA:11528]
